Vitamins and Cofactor Biosynthesis in Acidovorax delafieldii CCH4 A2
Subsystem of EMBL GEMs Acidovorax delafieldii CCH4 A2, a genome-scale metabolic model of Acidovorax delafieldii CCH4 A2. It holds 5 reactions and 3 genes.
The model file names no subsystems; reactions are grouped by the subsystem or pathway that their identifiers have in BiGG, VMH, KEGG or MetaCyc, so a group may be only a fragment of its pathway.

- CoA + H2O -> 2 H+ + Pantetheine 4'-phosphate + Adenosine 3',5'-bisphosphate in the cytosol. Acyl Carrier Protein Synthase (EC 3.6.1.-), encoded by WP_060977190.1.
- 4-Amino-5-hydroxymethyl-2-methylpyrimidine + CTP -> 4-Amino-2-methyl-5-phosphomethylpyrimidine + CDP + H+ in the cytosol. Hydroxymethylpyrimidine kinase (CTP), encoded by WP_060977144.1.
- 4-Amino-5-hydroxymethyl-2-methylpyrimidine + UTP -> 4-Amino-2-methyl-5-phosphomethylpyrimidine + H+ + UDP in the cytosol. Hydroxymethylpyrimidine kinase (UTP), encoded by WP_060977144.1.
- 4-Amino-5-hydroxymethyl-2-methylpyrimidine + GTP -> 4-Amino-2-methyl-5-phosphomethylpyrimidine + GDP + H+ in the cytosol. Hydroxymethylpyrimidine kinase (GTP), encoded by WP_060977144.1.
- D-4'-Phosphopantothenate + CTP + L-Cysteine -> N-((R)-4-Phosphopantothenoyl)-L-cysteine + CDP + H+ + Phosphate in the cytosol. Phosphopantothenate-cysteine ligase (EC 6.3.2.5), encoded by WP_060978529.1.

Genes: WP_060977190.1, WP_060977144.1, WP_060978529.1